Starch and sucrose metabolism - Methylobacterium brachiatum
KEGG pathway mbrc00500
Organism: Methylobacterium brachiatum (Prokaryotes > Bacteria > Alphaproteobacteria > Methylobacterium)
Derived from the reference map by orthology, which does not show that the pathway is active here.
Only part of this genome's gene assignments is listed here.
Class: Metabolism > Carbohydrate metabolism

Reactions
* ADP-glucose => Amylose. ADP-glucose + Amylose <=> ADP + Amylose (R02421, EC 2.4.1.21). Catalysed by starch synthase: glgA (EBB05_06740).
* 1-alpha-D-[(1->4)-alpha-D-Glucosyl](n-1)-alpha-D-glucopyranoside => alpha,alpha-Trehalose. 1-alpha-D-[(1->4)-alpha-D-Glucosyl](n-1)-alpha-D-glucopyranoside + H2O <=> alpha,alpha-Trehalose + Maltodextrin (R11256, EC 3.2.1.141). Catalysed by maltooligosyltrehalose trehalohydrolase: treZ (EBB05_06715).

Modules complete in this genome
* Glycogen biosynthesis, glucose-1P => glycogen/starch (M00854)
